RNA processing > mRNA silencing > miRNA pathway > miRNA uridylation and cytidylation
Vaccinium macrocarpon, MapMan bin assignment (PLAZA 5.0)

Identifier: 16.9.2.9
Parent bin: RNA processing > mRNA silencing > miRNA pathway
Child terms with annotated genes: RNA processing > mRNA silencing > miRNA pathway > miRNA uridylation and cytidylation > uridylyltransferase (URT1) (1)

RNA processing > mRNA silencing > miRNA pathway > miRNA uridylation and cytidylation > uridylyltransferase (URT1) (1):
vmacro13362
